Pistricoccus aurantiacus CBA4606
================================

Carbohydrate-active enzymes of this genome, by CAZy family (locus or protein name [GenBank protein]).
Taxonomy ID: 1883414
Lineage: cellular organisms; Bacteria; Pseudomonadati; Pseudomonadota; Gammaproteobacteria; Oceanospirillales; Halomonadaceae; Pistricoccus
Glycoside Hydrolases (GH) in 26 proteins; GlycosylTransferases (GT) in 40 proteins; Polysaccharide Lyases (PL) in 2 proteins; Carbohydrate Esterases (CE) in 4 proteins; Carbohydrate-Binding Modules (CBM) in 8 proteins

GH3 (1): FGL86_12615 (NagZ) [QEA39831.1]
GH10 (1): FGL86_14875 [QEA40237.1]
GH13 (6): FGL86_11765 (TreY) [QEA39678.1]; FGL86_07240 [QEA38887.1]; FGL86_11785 (TreS) [QEA40921.1]; FGL86_11780 [QEA40920.1]; FGL86_07245 [QEA38888.1]; FGL86_11750 [QEA39675.1]
GH15 (1): FGL86_14880 [QEA40238.1]
GH23 (2): FGL86_16070 [QEA40992.1]; FGL86_07875 (MltF) [QEA38998.1]
GH23+CBM50 (1): FGL86_13750 [QEA40037.1]
GH73 (1): FGL86_11855 (FlgJ) [QEA40922.1]
GH77 (1): FGL86_11760 (MalQ) [QEA39677.1]
GH103 (2): FGL86_08335 [QEA39076.1]; FGL86_15295 (MltB) [QEA40975.1]
GH114 (1): FGL86_01495 [QEA37874.1]
GH166+CE21 (1): FGL86_09580 [QEA40886.1]
GH186 (2): FGL86_17295 [QEA40656.1]; FGL86_17080 [QEA40622.1]
GHnc (2): FGL86_14400 (MltG) [QEA40150.1]; FGL86_15290 [QEA40309.1]
GT1 (1): FGL86_00505 [QEA37696.1]
GT2 (8): FGL86_03730 [QEA38268.1]; FGL86_17165 [QEA40635.1]; FGL86_16320 [QEA40485.1]; FGL86_11115 [QEA39574.1]; FGL86_10685 [QEA39495.1]; FGL86_17075 (MdoH) [QEA40621.1]; FGL86_02775 (PgaC) [QEA38097.1]; FGL86_04320 [QEA38377.1]
GT4 (13): FGL86_10595 [QEA39479.1]; FGL86_13865 [QEA40057.1]; FGL86_12080 [QEA39735.1]; FGL86_04330 [QEA38378.1]; FGL86_04340 (fragment) [QEA40818.1]; FGL86_13845 [QEA40053.1]; FGL86_09555 [QEA39295.1]; FGL86_10590 [QEA39478.1]; FGL86_17800 [QEA41025.1]; FGL86_09925 [QEA39364.1]; FGL86_12085 [QEA39736.1]; FGL86_04045 [QEA38325.1]; FGL86_04345 [QEA38380.1]
GT5 (1): FGL86_11745 (GlgA) [QEA40919.1]
GT9 (3): FGL86_04310 (WaaF) [QEA38375.1]; FGL86_04325 (fragment) [QEA40817.1]; FGL86_04355 [QEA38382.1]
GT19 (1): FGL86_06700 [QEA38796.1]
GT26 (1): FGL86_11255 [QEA39595.1]
GT28 (1): FGL86_14585 (MurG) (fragment) [QEA40962.1]
GT30 (1): FGL86_04365 [QEA38384.1]
GT51 (2): FGL86_08565 (MtgA) [QEA39120.1]; FGL86_02030 [QEA37966.1]
GT119 (2): FGL86_14590 (FtsW) [QEA40185.1]; FGL86_15300 (RodA) [QEA40310.1]
GT121 (3): FGL86_13805 [QEA40046.1]; FGL86_12035 [QEA40924.1]; FGL86_11265 [QEA40912.1]
GTnc (3): FGL86_13915 (PseG) [QEA40064.1]; FGL86_11225 (PseG) [QEA40910.1]; FGL86_12075 [QEA39734.1]
PL5 (1): FGL86_16335 [QEA40488.1]
PL14 (1): FGL86_16330 [QEA40487.1]
CE4 (1): FGL86_04555 (PuuE) [QEA38417.1]
CE4+GH153 (1): FGL86_02770 (PgaB) [QEA38096.1]
CE11 (1): FGL86_14555 [QEA40180.1]
CBM48+GH13 (3): FGL86_11755 (TreZ) [QEA39676.1]; FGL86_11790 (GlgB) [QEA39680.1]; FGL86_11775 (GlgX) [QEA39679.1]
CBM50 (3): FGL86_09465 [QEA39278.1]; FGL86_01140 [QEA37810.1]; FGL86_16385 [QEA40996.1]
CBM50+CBM50 (1): FGL86_13095 [QEA39913.1]